Organism: Helicobacter enhydrae. Proteins placed by automatic annotation (unreviewed entries).

Member: D-glycero-beta-D-manno-heptose 1-phosphate adenylyltransferase (EC 2.7.7.70); D-glycero-beta-D-manno-heptose-7-phosphate kinase (EC 2.7.1.167). Genes: hldE (BBW65_02040, A0A1B1U4H9)
  D-glycero-beta-D-manno-heptose 1-phosphate + ATP + H(+) = ADP-D-glycero-beta-D-manno-heptose + diphosphate [RHEA:27465]
  D-glycero-beta-D-manno-heptose 7-phosphate + ATP = D-glycero-beta-D-manno-heptose 1,7-bisphosphate + ADP + H(+) [RHEA:27473]
Member: lipid IVA 3-deoxy-D-manno-octulosonic acid transferase (EC 2.4.99.12). Genes: BBW65_06175 (A0A1B1U6U4)
  lipid IVA (E. coli) + CMP-3-deoxy-beta-D-manno-octulosonate = alpha-Kdo-(2->6)-lipid IVA (E. coli) + CMP + H(+) [RHEA:28066]

Pathway: LPS core biosynthesis (bacterial outer membrane biogenesis) in Helicobacter enhydrae.
